AGORA2 Providencia sneebia DSM 19967: Lipopolysaccharide biosynthesis
Organism: Providencia sneebia DSM 19967
30 reactions and 19 genes.
Reactions are grouped by the subsystem they have in other AGORA2 strains.

- D-Arabinose 5-phosphate + H2O + Phosphoenolpyruvate <-> 3-Deoxy-D-manno-octulosonate 8-phosphate + phosphate in the cytoplasm. 3-deoxy-D-manno-octulosonic-acid 8-phosphate synthease, reversible (EC 2.5.1.55), encoded by OO7_RS08775.
- H2O + 3-Deoxy-D-manno-octulosonate 8-phosphate -> 3-Deoxy-D-manno-2-octulosonate + phosphate in the cytoplasm. 3-deoxy-manno-octulosonate-8-phosphatase (EC 3.1.3.45), encoded by OO7_RS03975.
- CTP + 3-Deoxy-D-manno-2-octulosonate -> CMP-3-deoxy-D-manno-octulosonate + Diphosphate in the cytoplasm. 3-deoxy-manno-octulosonate cytidylyltransferase (EC 2.7.7.38), encoded by OO7_RS06860.
- CMP-3-deoxy-D-manno-octulosonate + KDO-lipid IV(A) <-> CMP + H+ + KDO(2)-lipid IV(A) in the cytoplasm. 3-deoxy-D-manno-octulosonic acid transferase (EC 2.4.99.13), encoded by OO7_RS01305.
- Dodecanoyl-ACP (n-C12:0ACP) + KDO(2)-lipid IV(A) -> acyl carrier protein + KDO(2)-lipid IV(A) with laurate in the cytoplasm. Endotoxin Synthesis (lauroyl transferase) (EC 2.3.1.-), encoded by OO7_RS07270 or OO7_RS08910 or OO7_RS11235.
- KDO(2)-lipid IV(A) with laurate + Myristoyl-ACP (n-C14:0ACP) -> acyl carrier protein + KDO(2)-lipid (A) in the cytoplasm. Endotoxin Synthesis (myristoyl transferase) (EC 2.3.1.-), no gene assigned.
- ADP-L-glycero-D-manno-heptose + KDO(2)-lipid (A) -> ADP + H+ + heptosyl-kdo2-lipidA in the cytoplasm. heptosyltransferase I (LPS core synthesis) (EC 2.4.1.-), encoded by OO7_RS01295.
- ADP-L-glycero-D-manno-heptose + heptosyl-kdo2-lipidA -> ADP + H+ + heptosyl-heptosyl-kdo2-lipidA in the cytoplasm. heptosyltransferase II (LPS core synthesis) (EC 2.4.1.-), encoded by OO7_RS01290.
- ATP + heptosyl-heptosyl-kdo2-lipidA -> ADP + H+ + phospho-heptosyl-heptosyl-kdo2-lipidA in the cytoplasm. LPS heptose kinase I (LPS core synthesis) (EC 2.7.1.166), encoded by OO7_RS01330.
- ADP-L-glycero-D-manno-heptose + phospho-heptosyl-heptosyl-kdo2-lipidA -> ADP + H+ + heptosyl-phospho-heptosyl-heptosyl-kdo2-lipidA in the cytoplasm. heptosyltransferase III (LPS core synthesis) (EC 2.4.1.-), encoded by OO7_RS01350.
- ATP + heptosyl-phospho-heptosyl-heptosyl-kdo2-lipidA -> ADP + H+ + phospho-heptosyl-phospho-heptosyl-heptosyl-kdo2-lipidA in the cytoplasm. LPS heptose kinase II (LPS core synthesis) (EC 2.7.1.167), no gene assigned.
- CMP-3-deoxy-D-manno-octulosonate + phospho-heptosyl-phospho-heptosyl-heptosyl-kdo2-lipidA -> CMP + H+ + kdo-phospho-heptosyl-phospho-heptosyl-heptosyl-kdo2-lipidA in the cytoplasm. 3-deoxy-D-manno-octulosonic acid transferase III (LPS core biosynthesis) (EC 2.4.99.12), no gene assigned.
- dTDP-L-rhamnose + kdo-phospho-heptosyl-phospho-heptosyl-heptosyl-kdo2-lipidA -> dTDP + H+ + inner core oligosaccharide lipid A (E coli) in the cytoplasm. rhamnosyltransferase I (LPS core biosynthesis) (EC 2.4.1.-), no gene assigned.
- inner core oligosaccharide lipid A (E coli) + UDPglucose -> glucosyl-inner core oligosaccharide lipid A + H+ + UDP in the cytoplasm. glucosyltransferase I (LPS core synthesis) (EC 2.4.1.-), encoded by OO7_RS01335.
- glucosyl-inner core oligosaccharide lipid A + UDPglucose -> galactosyl-glucosyl-inner core oligosaccharide lipid A + H+ + UDP in the cytoplasm. galactosyltransferase I (LPS core synthesis) (EC 2.4.1.-), no gene assigned.
- galactosyl-glucosyl-inner core oligosaccharide lipid A + UDPglucose -> glucosyl-galactosyl-glucosyl-inner core oligosaccharide lipid A + H+ + UDP in the cytoplasm. glucosyltransferase II (LPS core synthesis) (EC 2.4.1.-), no gene assigned.
- glucosyl-galactosyl-glucosyl-inner core oligosaccharide lipid A + UDPglucose -> glucosyl-glucosyl-galactosyl-glucosyl-inner core oligosaccharide lipid A + H+ + UDP in the cytoplasm. glucosyltransferase III (LPS core synthesis) (EC 2.4.1.-), encoded by OO7_RS01325.
- ADP-L-glycero-D-manno-heptose + glucosyl-glucosyl-galactosyl-glucosyl-inner core oligosaccharide lipid A -> ADP + core oligosaccharide lipid A + H+ in the cytoplasm. heptosyltransferase IV (LPS core synthesis) (EC 2.4.1.56), no gene assigned.
- CMP-3-deoxy-D-manno-octulosonate + 2,3,23-Tetrakis(beta-hydroxymyristoyl)-D-glucosaminyl-1,6-beta-D-glucosamine 1,4-bisphosphate -> CMP + H+ + KDO-lipid IV(A) in the cytoplasm. 3-deoxy-D-manno-octulosonic acid transferase (EC 2.4.99.12), encoded by OO7_RS01305.
- Sedoheptulose 7-phosphate <-> D-Glycero-D-manno-heptose 7-phosphate in the cytoplasm. sedoheptulose 7-phosphate isomerase (reversible) (EC 5.3.1.-), no gene assigned.
- ATP + D-Glycero-D-manno-heptose 7-phosphate -> ADP + D-Glycero-D-manno-heptose 1,7-bisphosphate + H+ in the cytoplasm. D-glycero-D-manno-heptose 7-phosphate kinase (EC 2.7.1.167, 2.7.7.70), no gene assigned.
- D-Glycero-D-manno-heptose 1,7-bisphosphate + H2O -> D-Glycero-D-manno-heptose 1-phosphate + phosphate in the cytoplasm. D-glycero-D-manno-heptose 1,7-bisphosphate phosphatase (EC 3.1.3.82, 3.1.3.83), encoded by OO7_RS14070.
- ATP + D-Glycero-D-manno-heptose 1-phosphate + H+ -> ADP-D-glycero-D-manno-heptose + Diphosphate in the cytoplasm. D-glycero-D-manno-hepose 1-phosphate adenyltransferase (EC 2.7.1.167, 2.7.7.70), no gene assigned.
- ADP-D-glycero-D-manno-heptose -> ADP-L-glycero-D-manno-heptose in the cytoplasm. ADP-D-glycero-D-manno-heptose epimerase (EC 5.1.3.20), encoded by OO7_RS01285.
- dTDP-4-dehydro-6-deoxy-L-mannose(2-) + H+ + NADPH <-> dTDP-L-rhamnose + NADP+ in the cytoplasm. dTDP-4-dehydrorhamnose reductase, reversible (EC 1.1.1.133), no gene assigned.
- H2O + UDP-3-O-(3-hydroxytetradecanoyl)-N-acetylglucosamine -> Acetate + UDP-3-O-(3-hydroxytetradecanoyl)-D-glucosamine in the cytoplasm. UDP-3-O-acetylglucosamine deacetylase (EC 3.5.1.108), encoded by OO7_RS13010.
- (R)-3-Hydroxytetradecanoyl-[acyl-carrier protein] + UDP-3-O-(3-hydroxytetradecanoyl)-D-glucosamine -> acyl carrier protein + H+ + UDP-2,3-bis(3-hydroxytetradecanoyl)glucosamine in the cytoplasm. UDP-3-O-(3-hydroxymyristoyl)glucosamine acyltransferase (EC 2.3.1.191), encoded by OO7_RS14150.
- 2,3-Bis(3-hydroxytetradecanoyl)-beta-D-glucosaminyl 1-phosphate + UDP-2,3-bis(3-hydroxytetradecanoyl)glucosamine -> H+ + Lipid A Disaccharide + UDP in the cytoplasm. Lipid A disaccaride synthase (EC 2.4.1.182), encoded by OO7_RS14135.
- ATP + Lipid A Disaccharide -> ADP + H+ + 2,3,23-Tetrakis(beta-hydroxymyristoyl)-D-glucosaminyl-1,6-beta-D-glucosamine 1,4-bisphosphate in the cytoplasm. Tetraacyldisaccharide 4kinase (EC 2.7.1.130), encoded by OO7_RS06845.
- H2O + UDP-2,3-bis(3-hydroxytetradecanoyl)glucosamine -> 2 H+ + 2,3-Bis(3-hydroxytetradecanoyl)-beta-D-glucosaminyl 1-phosphate + UMP in the cytoplasm. UDP-sugar hydrolase (EC 3.6.1.45), no gene assigned.